DNA strand Elongation

Organism: Pisum sativum
Source: Plant Reactome R-PSA-9675823; GO: DNA strand elongation involved in DNA replication (GO:0006271)

Inferred computationally, by protein orthology, from the curated rice pathway; names of forms and residue numbers follow that pathway's proteins.

Part of: Synthesis of DNA
Child pathways:
- Lagging strand synthesis
- Leading strand synthesis

Participating genes (sub-pathways included) (16): PCNA, Psat0s2485g0160, Psat1g030560, Psat1g091400, Psat2g166640, Psat3g068520, Psat4g066840, Psat5g060760, Psat5g085800, Psat5g086560, Psat5g094440, Psat7g076760, Psat7g076800, Psat7g094160, Psat7g094200, Psat7g203480